Gluconeogenesis in Neodiprion lecontei

Class: Carbohydrate biosynthesis. Proteins placed by automatic annotation (unreviewed entries).

Member: fructose-bisphosphatase (EC 3.1.3.11). Genes: LOC107217933 (A0A6J0B806)
  beta-D-fructose 1,6-bisphosphate + H2O = beta-D-fructose 6-phosphate + phosphate [RHEA:11064]
Member: triose-phosphate isomerase (EC 5.3.1.1). Genes: LOC107216475 (A0A6J0B246)
  D-glyceraldehyde 3-phosphate = dihydroxyacetone phosphate [RHEA:18585]
Other members. Genes: LOC107221002 (A0A6J0BL23)
